MapMan bin: RNA processing > mRNA silencing > miRNA pathway > pri-miRNA-DCL1 association factor (DAWDLE)
Species: Citrus clementina
Database: MapMan bin assignment (PLAZA 5.0)
Identifier: 16.9.2.2
Parent bin: RNA processing > mRNA silencing > miRNA pathway

Genes assigned to this bin (1):
- LOC18054296 (FHA domain-containing protein DDL)
